L-leucine biosynthesis in Marinobacter profundi

Class: Amino-acid biosynthesis. Proteins placed by automatic annotation (unreviewed entries).

Sub-pathway: L-leucine from 3-methyl-2-oxobutanoate
Step 1 of 4: 2-isopropylmalate synthase (EC 2.3.3.13). Genes: leuA (CLH61_11980, A0A2G1UKM0), leuA (CLH61_04170, A0A2G1UP84)
  3-methyl-2-oxobutanoate + acetyl-CoA + H2O = (2S)-2-isopropylmalate + CoA + H(+) [RHEA:21524]
Step 2 of 4: 3-isopropylmalate dehydratase (EC 4.2.1.33). Genes: leuC (CLH61_03415, A0A2G1UNV4), leuD (CLH61_03410, A0A2G1UNV8)
  (2R,3S)-3-isopropylmalate = (2S)-2-isopropylmalate [RHEA:32287]
Step 3 of 4: 3-isopropylmalate dehydrogenase (EC 1.1.1.85). Genes: leuB (CLH61_03405, A0A2G1UNR8)
  (2R,3S)-3-isopropylmalate + NAD(+) = 4-methyl-2-oxopentanoate + CO2 + NADH [RHEA:32271]
Step 4 of 4: branched-chain-amino-acid transaminase (EC 2.6.1.42). Genes: ilvE (CLH61_15760, A0A2G1UHQ6)
  L-valine + 2-oxoglutarate = 3-methyl-2-oxobutanoate + L-glutamate [RHEA:24813]
  L-isoleucine + 2-oxoglutarate = (S)-3-methyl-2-oxopentanoate + L-glutamate [RHEA:24801]
  L-leucine + 2-oxoglutarate = 4-methyl-2-oxopentanoate + L-glutamate [RHEA:18321]
